Amino acid metabolism > biosynthesis > shikimate family > shikimate pathway > 3-dehydroquinate synthase
Miscanthus sinensis, MapMan bin assignment (PLAZA 5.0)

Identifier: 4.1.5.1.2
Parent bin: Amino acid metabolism > biosynthesis > shikimate family > shikimate pathway

Genes assigned to this bin (2):
- Misin03G233600
- Misin04G262700
